Organism: Oryza sativa ssp. indica
Source: MapMan bin assignment (PLAZA 5.0)

Genes assigned to this bin (2):
- OsR498G1120562200.01
- OsR498G1221671600.01

MapMan bin: Amino acid metabolism > biosynthesis > serine family > non-photorespiratory serine > phosphoserine phosphatase
Identifier: 4.1.4.1.3
Parent bin: Amino acid metabolism > biosynthesis > serine family > non-photorespiratory serine
